One subsystem of Gut microbiome atlas model msp_0718, a genome-scale metabolic model of unclassified Rhodospirillales (metagenomic species pangenome msp_0718): 7 reactions.
The model file names no subsystems; reactions are grouped by the subsystem or pathway that their identifiers have in BiGG, VMH, KEGG or MetaCyc, so a group may be only a fragment of its pathway.

reaction | equation | compartment | EC | gene rule | PMID
2-Acetolactate pyruvate-lyase (carboxylating) | 2 Pyruvate + H+ -> CO2 + ALCTT | cytosol | 2.2.1.6, 4.1.3.18 | - | -
N-[(R)-4'-Phosphopantothenoyl]-L-cysteine carboxy-lyase | H+ + (R)-4'-Phosphopantothenoyl-L-cysteine -> CO2 + Phosphopantetheine | cytosol | 4.1.1.36 | - | -
ATP:pantetheine-4'-phosphate adenylyltransferase | ATP + Phosphopantetheine <-> PPi + Dephospho-CoA | cytosol | 2.7.7.3 | - | -
ATP:dephospho-CoA 3'-phosphotransferase | ATP + Dephospho-CoA -> ADP + CoA | cytosol | 2.7.1.24 | - | -
Dephospho-CoA nucleotidohydrolase | H2O + Dephospho-CoA -> AMP + Phosphopantetheine | cytosol | 3.6.1.9 | - | -
CoA:apo-[acyl-carrier-protein] pantetheinephosphotransferase | CoA + apo-ACP -> Adenosine 3-5-bisphosphate + ACP | cytosol | 2.7.8.7 | - | -
ATP:pantothenate 4'-phosphotransferase | ATP + PAN -> ADP + 4-phosphopantothenate | cytosol | 2.7.1.33 | - | -

Subsystem: Pantothenate and CoA biosynthesis